S-adenosyl-L-methionine biosynthesis in Talaromyces rugulosus

Class: Amino-acid biosynthesis. Proteins placed by automatic annotation (unreviewed entries).

Sub-pathway: S-adenosyl-L-methionine from L-methionine
Step 1 of 1: methionine adenosyltransferase (EC 2.5.1.6). Genes: TRUGW13939_03106 (A0A7H8QPX4)
  L-methionine + ATP + H2O = S-adenosyl-L-methionine + phosphate + diphosphate [RHEA:21080]
